Organism: Mus musculus (translated from human by orthology)

Regulation collected from pathway and interaction resources:
1. Prkaca (cAMP-dependent protein kinase catalytic subunit alpha) activates [this gene product] [PhosphoSite, SIGNOR, iPTMnet, phosphoELM; PMID 11749379, 22281395, 31519753, 20151718]
2. Gsk3b (Glycogen synthase kinase-3 beta) acts on [this gene product] [PhosphoSite, iPTMnet; PMID 23277198, 23619294]
3. Ttn (Titin) acts on [this gene product] [HPRD, PhosphoPoint; PMID 12202917, 8631348]
4. Prkacb (cAMP-dependent protein kinase catalytic subunit beta) activates [this gene product] [SIGNOR, iPTMnet; PMID 20151718]
5. Prkcd (Protein kinase C delta type) activates [this gene product] [SIGNOR, iPTMnet; PMID 17075052]
6. Prkce (Protein kinase C epsilon type) acts on [this gene product] [phosphoELM; PMID 17503784]
7. Tnni3k (Serine/threonine-protein kinase TNNI3K) acts on [this gene product] [HPRD, PhosphoPoint; PMID 12721663]
8. Signalling regulators without a cited paper, each activates [this gene product]: Cdc42bpa, Ppp1r12a, Rock1, Rock2 [Wang]
9. Signalling regulators without a cited paper, each acts on [this gene product]: Prkd1 [PhosphoSite, iPTMnet]; Prkx [PhosphoSite, phosphoELM]
10. Binding partners, no direction known: [this gene product] [HINT, HPRD, Lit-BM-17; PMID 12386147, 18201573]; Myh6 [KEGG, Wang]; Myh7 [HINT, Wang; PMID 23980194, 30623132, 37914935]; Trim63 [BioGRID, HINT, Lit-BM-17, SPIKE; PMID 19850579, 18157088]

Target: Mybpc3
Identifier: Q3UIK0